Pathway: Cyanoamino acid metabolism - Pseudodesulfovibrio methanolicus
KEGG pathway pmen00460
Organism: Pseudodesulfovibrio methanolicus (Prokaryotes > Bacteria > Thermodesulfobacteriota > Pseudodesulfovibrio)
The steps and any description are KEGG's general ones. This genome's genes are matched to them by orthology.
Only part of this genome's gene assignments is listed here.
Class: Metabolism > Metabolism of other amino acids

## Reactions
Glycine <=> L-Serine. 5,10-Methylenetetrahydrofolate + Glycine + H2O <=> Tetrahydrofolate + L-Serine (R00945, EC 2.1.2.1). Catalysed by glycine hydroxymethyltransferase: glyA (V8V93_18845).
